AGORA2 Bifidobacterium longum BXY01: Transport, extracellular (part 1 of 2)
Organism: Bifidobacterium longum BXY01
145 reactions and 83 genes.

reaction | equation | compartment | EC | gene rule | PMID
S-Propane-1,2-diol facilitated transport | (S)-propane-1,2-diol [extracellular space] ⇌ (S)-propane-1,2-diol [cytosol] | several | - | - | -
4-aminobenzoic acid transport via proton symport | 4-Aminobenzoate [extracellular space] + proton [extracellular space] → 4-Aminobenzoate [cytosol] + proton [cytosol] | several | - | - | -
Transport of 4-Aminobutyrate  via Proton Symport, Reversible | 4-Aminobutanoate [extracellular space] + proton [extracellular space] ⇌ 4-Aminobutanoate [cytosol] + proton [cytosol] | several | - | - | -
Acetaldehyde Reversible Transport | Acetaldehyde [extracellular space] ⇌ Acetaldehyde [cytosol] | several | - | - | -
N-Acetyl-D-glucosamine transport via PEP:Pyr PTS | N-acetyl-D-glucosamine [extracellular space] + Phosphoenolpyruvate [cytosol] → N-acetyl-D-glucosamine 6-phosphate(2-) [cytosol] + Pyruvate [cytosol] | several | 2.7.1.69 | Bifidobacterium_longum_BXY01__.RAST.CDS.265 and unknown gene and Bifidobacterium_longum_BXY01__.RAST.CDS.264 and unknown gene | -
acetate transporter | Acetate [extracellular space] ⇌ Acetate [cytosol] | several | - | - | -
L-alanyl-L-aspartate transport via ABC system | L-alanyl-L-aspartate [extracellular space] + ATP [cytosol] + Water [cytosol] → ADP [cytosol] + L-alanyl-L-aspartate [cytosol] + proton [cytosol] + hydrogenphosphate [cytosol] | several | - | Bifidobacterium_longum_BXY01__.RAST.CDS.573 or Bifidobacterium_longum_BXY01__.RAST.CDS.1339 or Bifidobacterium_longum_BXY01__.RAST.CDS.2030 or (Bifidobacterium_longum_BXY01__.RAST.CDS.968 or Bifidobacterium_longum_BXY01__.RAST.CDS.588 or Bifidobacterium_longum_BXY01__.RAST.CDS.1280) | -
L-alanyl-L-glutamine transport via ABC system | L-alanyl-L-glutamine [extracellular space] + ATP [cytosol] + Water [cytosol] → ADP [cytosol] + L-alanyl-L-glutamine [cytosol] + proton [cytosol] + hydrogenphosphate [cytosol] | several | - | Bifidobacterium_longum_BXY01__.RAST.CDS.573 or Bifidobacterium_longum_BXY01__.RAST.CDS.1339 or Bifidobacterium_longum_BXY01__.RAST.CDS.2030 or (Bifidobacterium_longum_BXY01__.RAST.CDS.1280 or Bifidobacterium_longum_BXY01__.RAST.CDS.968 or Bifidobacterium_longum_BXY01__.RAST.CDS.588) | -
L-alanyl-L-glutamate transport via ABC system | L-alanyl-L-glutamate [extracellular space] + ATP [cytosol] + Water [cytosol] → ADP [cytosol] + L-alanyl-L-glutamate [cytosol] + proton [cytosol] + hydrogenphosphate [cytosol] | several | - | Bifidobacterium_longum_BXY01__.RAST.CDS.573 or Bifidobacterium_longum_BXY01__.RAST.CDS.1339 or Bifidobacterium_longum_BXY01__.RAST.CDS.2030 or (Bifidobacterium_longum_BXY01__.RAST.CDS.588 or Bifidobacterium_longum_BXY01__.RAST.CDS.968 or Bifidobacterium_longum_BXY01__.RAST.CDS.1280) | -
L-alanylglycine transport via ABC system | L-alanylglycine [extracellular space] + ATP [cytosol] + Water [cytosol] → ADP [cytosol] + L-alanylglycine [cytosol] + proton [cytosol] + hydrogenphosphate [cytosol] | several | - | Bifidobacterium_longum_BXY01__.RAST.CDS.573 or Bifidobacterium_longum_BXY01__.RAST.CDS.1339 or Bifidobacterium_longum_BXY01__.RAST.CDS.2030 or (Bifidobacterium_longum_BXY01__.RAST.CDS.968 or Bifidobacterium_longum_BXY01__.RAST.CDS.588 or Bifidobacterium_longum_BXY01__.RAST.CDS.1280) | -
L-alanyl-L-histidine transport via ABC system | L-alanyl-L-histidine [extracellular space] + ATP [cytosol] + Water [cytosol] → ADP [cytosol] + L-alanyl-L-histidine [cytosol] + proton [cytosol] + hydrogenphosphate [cytosol] | several | - | Bifidobacterium_longum_BXY01__.RAST.CDS.573 or Bifidobacterium_longum_BXY01__.RAST.CDS.1339 or Bifidobacterium_longum_BXY01__.RAST.CDS.2030 or (Bifidobacterium_longum_BXY01__.RAST.CDS.588 or Bifidobacterium_longum_BXY01__.RAST.CDS.968 or Bifidobacterium_longum_BXY01__.RAST.CDS.1280) | -
L-alanyl-L-leucine transport via ABC system | L-alanyl-L-leucine [extracellular space] + ATP [cytosol] + Water [cytosol] → ADP [cytosol] + L-alanyl-L-leucine [cytosol] + proton [cytosol] + hydrogenphosphate [cytosol] | several | - | Bifidobacterium_longum_BXY01__.RAST.CDS.573 or Bifidobacterium_longum_BXY01__.RAST.CDS.1339 or Bifidobacterium_longum_BXY01__.RAST.CDS.2030 or (Bifidobacterium_longum_BXY01__.RAST.CDS.1280 or Bifidobacterium_longum_BXY01__.RAST.CDS.968 or Bifidobacterium_longum_BXY01__.RAST.CDS.588) | -
L-alanyl-L-threonine transport via ABC system | L-alanyl-L-threonine [extracellular space] + ATP [cytosol] + Water [cytosol] → ADP [cytosol] + L-alanyl-L-threonine [cytosol] + proton [cytosol] + hydrogenphosphate [cytosol] | several | - | Bifidobacterium_longum_BXY01__.RAST.CDS.573 or Bifidobacterium_longum_BXY01__.RAST.CDS.1339 or Bifidobacterium_longum_BXY01__.RAST.CDS.2030 or (Bifidobacterium_longum_BXY01__.RAST.CDS.1280 or Bifidobacterium_longum_BXY01__.RAST.CDS.968 or Bifidobacterium_longum_BXY01__.RAST.CDS.588) | -
arbutin transport via PEP:Pyr PTS | Arbutin [extracellular space] + Phosphoenolpyruvate [cytosol] → Arbutin 6-phosphate [cytosol] + Pyruvate [cytosol] | several | - | Bifidobacterium_longum_BXY01__.RAST.CDS.264 and Bifidobacterium_longum_BXY01__.RAST.CDS.1791 and Bifidobacterium_longum_BXY01__.RAST.CDS.265 and Bifidobacterium_longum_BXY01__.RAST.CDS.1791 and Bifidobacterium_longum_BXY01__.RAST.CDS.1791 | -
L-arabinose transport via ABC system | L-arabinose [extracellular space] + ATP [cytosol] + Water [cytosol] → ADP [cytosol] + L-arabinose [cytosol] + proton [cytosol] + hydrogenphosphate [cytosol] | several | 3.6.3.17 | (Bifidobacterium_longum_BXY01__.RAST.CDS.2097 and (Bifidobacterium_longum_BXY01__.RAST.CDS.491 or Bifidobacterium_longum_BXY01__.RAST.CDS.1689 or Bifidobacterium_longum_BXY01__.RAST.CDS.2089 or Bifidobacterium_longum_BXY01__.RAST.CDS.2098) and (Bifidobacterium_longum_BXY01__.RAST.CDS.2090 or Bifidobacterium_longum_BXY01__.RAST.CDS.2093 or Bifidobacterium_longum_BXY01__.RAST.CDS.2077 or Bifidobacterium_longum_BXY01__.RAST.CDS.2099)) or (Bifidobacterium_longum_BXY01__.RAST.CDS.1678 or Bifidobacterium_longum_BXY01__.RAST.CDS.1705) or (Bifidobacterium_longum_BXY01__.RAST.CDS.1704 or Bifidobacterium_longum_BXY01__.RAST.CDS.1677) or (Bifidobacterium_longum_BXY01__.RAST.CDS.1703 or Bifidobacterium_longum_BXY01__.RAST.CDS.1676) | -
L-arabinose transport via proton symport | L-arabinose [extracellular space] + proton [extracellular space] ⇌ L-arabinose [cytosol] + proton [cytosol] | several | - | Bifidobacterium_longum_BXY01__.RAST.CDS.436 or Bifidobacterium_longum_BXY01__.RAST.CDS.439 | -
Bile acid transport, cholate | Cholate [extracellular space] + proton [extracellular space] ⇌ Cholate [cytosol] + proton [cytosol] | several | - | - | -
Bile acid transport, chenodeoxycholate | chenodeoxycholate [extracellular space] + proton [extracellular space] ⇌ chenodeoxycholate [cytosol] + proton [cytosol] | several | - | - | -
Biotin uptake via permease (reversible) | Biotin [extracellular space] ⇌ Biotin [cytosol] | several | - | - | -
Biotin transport via ABC system | ATP [cytosol] + Biotin [extracellular space] + Water [cytosol] → ADP [cytosol] + Biotin [cytosol] + proton [cytosol] + hydrogenphosphate [cytosol] | several | - | Bifidobacterium_longum_BXY01__.RAST.CDS.1897 | -
n-butylamine transport in via proton symport | n-butylamine [extracellular space] + proton [extracellular space] ⇌ n-butylamine [cytosol] + proton [cytosol] | several | - | - | -
Calcium transport via proton antiport, irreversible | calcium(2+) [extracellular space] + proton [cytosol] → calcium(2+) [cytosol] + proton [extracellular space] | several | - | - | -
Cobalamin secretion | Cob(I)alamin [cytosol] → Cob(I)alamin [extracellular space] | several | - | - | -
cadmium transport out via ABC system | ATP [cytosol] + Cadmium [cytosol] + Water [cytosol] → ADP [cytosol] + Cadmium [extracellular space] + proton [cytosol] + hydrogenphosphate [cytosol] | several | 3.6.3.3, 3.6.3.46 | Bifidobacterium_longum_BXY01__.RAST.CDS.713 or Bifidobacterium_longum_BXY01__.RAST.CDS.714 or Bifidobacterium_longum_BXY01__.RAST.CDS.267 | -
cadmium transport out via antiport, reversible | Cadmium [cytosol] + proton [extracellular space] + potassium [extracellular space] ⇌ Cadmium [extracellular space] + proton [cytosol] + potassium [cytosol] | several | - | Bifidobacterium_longum_BXY01__.RAST.CDS.1385 | -
potassium transport via uniport reversible (facilitated diffusion) | potassium [extracellular space] ⇌ potassium [cytosol] | several | - | - | -
potassium proton antiporter irreversible | proton [extracellular space] + potassium [cytosol] → proton [cytosol] + potassium [extracellular space] | several | - | Bifidobacterium_longum_BXY01__.RAST.CDS.705 or Bifidobacterium_longum_BXY01__.RAST.CDS.704 | -
Zinc transport out via antiport | proton [extracellular space] + potassium [extracellular space] + Zinc [cytosol] ⇌ proton [cytosol] + potassium [cytosol] + Zinc [extracellular space] | several | - | Bifidobacterium_longum_BXY01__.RAST.CDS.1385 | -
zinc transport via ABC system | ATP [cytosol] + Water [cytosol] + Zinc [extracellular space] → ADP [cytosol] + proton [cytosol] + hydrogenphosphate [cytosol] + Zinc [cytosol] | several | 3.6.3.5 | Bifidobacterium_longum_BXY01__.RAST.CDS.759 and Bifidobacterium_longum_BXY01__.RAST.CDS.760 and (Bifidobacterium_longum_BXY01__.RAST.CDS.604 or Bifidobacterium_longum_BXY01__.RAST.CDS.603 or Bifidobacterium_longum_BXY01__.RAST.CDS.761) | -
L-cysteinylglycine transport via ABC system | ATP [cytosol] + L-cysteinylglycine [extracellular space] + Water [cytosol] → ADP [cytosol] + L-cysteinylglycine [cytosol] + proton [cytosol] + hydrogenphosphate [cytosol] | several | - | Bifidobacterium_longum_BXY01__.RAST.CDS.573 or Bifidobacterium_longum_BXY01__.RAST.CDS.1339 or Bifidobacterium_longum_BXY01__.RAST.CDS.2030 or (Bifidobacterium_longum_BXY01__.RAST.CDS.1280 or Bifidobacterium_longum_BXY01__.RAST.CDS.968 or Bifidobacterium_longum_BXY01__.RAST.CDS.588) | -
CO2 Transporter via Diffusion | Carbon dioxide [extracellular space] ⇌ Carbon dioxide [cytosol] | several | - | - | -
cobalt transport in/out via permease (no H+) | Co2+ [cytosol] ⇌ Co2+ [extracellular space] | several | - | Bifidobacterium_longum_BXY01__.RAST.CDS.1196 | -
L-cysteine reversible transport via proton symport | L-cysteine [extracellular space] + proton [extracellular space] ⇌ L-cysteine [cytosol] + proton [cytosol] | several | - | - | -
M-diaminopimelic acid ABC transport | meso-2,6-Diaminoheptanedioate [extracellular space] + ATP [cytosol] + Water [cytosol] → meso-2,6-Diaminoheptanedioate [cytosol] + ADP [cytosol] + proton [cytosol] + hydrogenphosphate [cytosol] | several | - | - | -
Deoxycholate exporter | deoxycholic acid [cytosol] + proton [cytosol] ⇌ deoxycholic acid [extracellular space] + proton [extracellular space] | several | - | - | -
Dextrin uptake via ABC transporter | ATP [cytosol] + Dextrin [extracellular space] + Water [cytosol] → ADP [cytosol] + Dextrin [cytosol] + proton [cytosol] + hydrogenphosphate [cytosol] | several | - | - | -
Dimethylamine transport via proton symport, reversible | Dimethylamine [extracellular space] + proton [extracellular space] ⇌ Dimethylamine [cytosol] + proton [cytosol] | several | - | - | -
Deoxyribose transport via ABC system | ATP [cytosol] + 2-deoxy-D-ribose [extracellular space] + Water [cytosol] → ADP [cytosol] + 2-deoxy-D-ribose [cytosol] + proton [cytosol] + hydrogenphosphate [cytosol] | several | - | Bifidobacterium_longum_BXY01__.RAST.CDS.1605 and (Bifidobacterium_longum_BXY01__.RAST.CDS.1512 or Bifidobacterium_longum_BXY01__.RAST.CDS.1606) and unknown gene and Bifidobacterium_longum_BXY01__.RAST.CDS.1604 | -
ethanol reversible transport via proton symport | Ethanol [extracellular space] + proton [extracellular space] ⇌ Ethanol [cytosol] + proton [cytosol] | several | - | - | -
iron (II) transport via ABC system | ATP [cytosol] + Fe2+ [extracellular space] + Water [cytosol] → ADP [cytosol] + Fe2+ [cytosol] + proton [cytosol] + hydrogenphosphate [cytosol] | several | - | - | -
iron (III) transport via ABC system | ATP [cytosol] + Fe3+ [extracellular space] + Water [cytosol] → ADP [cytosol] + Fe3+ [cytosol] + proton [cytosol] + hydrogenphosphate [cytosol] | several | 3.6.3.30 | - | -
Folate secretion | Folate [cytosol] → Folate [extracellular space] | several | - | - | -
formate transport in via proton symport | Formate [extracellular space] + proton [extracellular space] ⇌ Formate [cytosol] + proton [cytosol] | several | - | Bifidobacterium_longum_BXY01__.RAST.CDS.726 | -
D-fructose transport via PEP:Pyr PTS | D-Fructose [extracellular space] + Phosphoenolpyruvate [cytosol] → D-Fructose 1-phosphate [cytosol] + Pyruvate [cytosol] | several | - | unknown genes and Bifidobacterium_longum_BXY01__.RAST.CDS.264 and Bifidobacterium_longum_BXY01__.RAST.CDS.265 | -
Transport of D-Fructose via Uniport | D-Fructose [extracellular space] ⇌ D-Fructose [cytosol] | several | - | - | -
fumarate irreversible transport via symport | Fumarate [extracellular space] + proton [extracellular space] → Fumarate [cytosol] + proton [cytosol] | several | - | - | -
galactosamine transport (proton symport) | D-Galactosamine [extracellular space] + proton [extracellular space] ⇌ D-Galactosamine [cytosol] + proton [cytosol] | several | - | - | -
Galactitol transport via PEP:Pyr PTS | galactitol [extracellular space] + Phosphoenolpyruvate [cytosol] → Galactitol 1-phosphate [cytosol] + Pyruvate [cytosol] | several | - | unknown gene and Bifidobacterium_longum_BXY01__.RAST.CDS.265 and Bifidobacterium_longum_BXY01__.RAST.CDS.264 and unknown genes | -
D-galactose transport via ABC system | ATP [cytosol] + D-Galactose [extracellular space] + Water [cytosol] → ADP [cytosol] + D-Galactose [cytosol] + proton [cytosol] + hydrogenphosphate [cytosol] | several | 3.6.3.17 | - | -
D-Galactose Transport via Proton Symport | D-Galactose [extracellular space] + 2 proton [extracellular space] ⇌ D-Galactose [cytosol] + 2 proton [cytosol] | several | - | Bifidobacterium_longum_BXY01__.RAST.CDS.439 or Bifidobacterium_longum_BXY01__.RAST.CDS.436 | -
D-glucosamine transport via PEP:Pyr PTS | D-Glucosamine [extracellular space] + Phosphoenolpyruvate [cytosol] → D-Glucosamine 6-phosphate [cytosol] + Pyruvate [cytosol] | several | - | Bifidobacterium_longum_BXY01__.RAST.CDS.265 and Bifidobacterium_longum_BXY01__.RAST.CDS.264 | -
glucuronate transport in via proton symport | D-glucuronate [extracellular space] + proton [extracellular space] ⇌ D-glucuronate [cytosol] + proton [cytosol] | several | - | - | -
D-glucose transport via ABC system | ATP [cytosol] + D-glucose [extracellular space] + Water [cytosol] → ADP [cytosol] + D-glucose [cytosol] + proton [cytosol] + hydrogenphosphate [cytosol] | several | 3.6.3.17 | Bifidobacterium_longum_BXY01__.RAST.CDS.2097 and (Bifidobacterium_longum_BXY01__.RAST.CDS.2093 or Bifidobacterium_longum_BXY01__.RAST.CDS.2077 or Bifidobacterium_longum_BXY01__.RAST.CDS.2090 or Bifidobacterium_longum_BXY01__.RAST.CDS.2099) and (Bifidobacterium_longum_BXY01__.RAST.CDS.491 or Bifidobacterium_longum_BXY01__.RAST.CDS.2098 or Bifidobacterium_longum_BXY01__.RAST.CDS.2089 or Bifidobacterium_longum_BXY01__.RAST.CDS.1689) | -
D-glucose transport via PEP:Pyr PTS | D-glucose [extracellular space] + Phosphoenolpyruvate [cytosol] → D-Glucose 6-phosphate [cytosol] + Pyruvate [cytosol] | several | - | Bifidobacterium_longum_BXY01__.RAST.CDS.265 and unknown gene and Bifidobacterium_longum_BXY01__.RAST.CDS.264 and unknown genes | -
Glycyl-L-asparagine transport via ABC system | ATP [cytosol] + Glycyl-L-asparagine [extracellular space] + Water [cytosol] → ADP [cytosol] + Glycyl-L-asparagine [cytosol] + proton [cytosol] + hydrogenphosphate [cytosol] | several | - | Bifidobacterium_longum_BXY01__.RAST.CDS.573 or Bifidobacterium_longum_BXY01__.RAST.CDS.1339 or Bifidobacterium_longum_BXY01__.RAST.CDS.2030 or (Bifidobacterium_longum_BXY01__.RAST.CDS.1280 or Bifidobacterium_longum_BXY01__.RAST.CDS.588 or Bifidobacterium_longum_BXY01__.RAST.CDS.968) | -
Glycyl-L-aspartate transport via ABC system | ATP [cytosol] + Glycyl-L-aspartate [extracellular space] + Water [cytosol] → ADP [cytosol] + Glycyl-L-aspartate [cytosol] + proton [cytosol] + hydrogenphosphate [cytosol] | several | - | Bifidobacterium_longum_BXY01__.RAST.CDS.573 or Bifidobacterium_longum_BXY01__.RAST.CDS.1339 or Bifidobacterium_longum_BXY01__.RAST.CDS.2030 or (Bifidobacterium_longum_BXY01__.RAST.CDS.968 or Bifidobacterium_longum_BXY01__.RAST.CDS.588 or Bifidobacterium_longum_BXY01__.RAST.CDS.1280) | -
sn-Glycerol 3-phosphate transport via ABC system | ATP [cytosol] + Glycerol 3-phosphate [extracellular space] + Water [cytosol] → ADP [cytosol] + Glycerol 3-phosphate [cytosol] + proton [cytosol] + hydrogenphosphate [cytosol] | several | 3.6.3.20 | Bifidobacterium_longum_BXY01__.RAST.CDS.653 or Bifidobacterium_longum_BXY01__.RAST.CDS.654 | -
Gly-Cys ABC transporter | ATP [cytosol] + Gly-Cys [extracellular space] + Water [cytosol] → ADP [cytosol] + Gly-Cys [cytosol] + proton [cytosol] + hydrogenphosphate [cytosol] | several | - | Bifidobacterium_longum_BXY01__.RAST.CDS.573 or Bifidobacterium_longum_BXY01__.RAST.CDS.1339 or Bifidobacterium_longum_BXY01__.RAST.CDS.2030 or (Bifidobacterium_longum_BXY01__.RAST.CDS.1280 or Bifidobacterium_longum_BXY01__.RAST.CDS.588 or Bifidobacterium_longum_BXY01__.RAST.CDS.968) | -
Glycerol Transport via Channel | Glycerol [cytosol] ⇌ Glycerol [extracellular space] | several | - | Bifidobacterium_longum_BXY01__.RAST.CDS.266 | -
Glycyl-L-glutamine transport via ABC system | ATP [cytosol] + Glycyl-L-glutamine [extracellular space] + Water [cytosol] → ADP [cytosol] + Glycyl-L-glutamine [cytosol] + proton [cytosol] + hydrogenphosphate [cytosol] | several | - | Bifidobacterium_longum_BXY01__.RAST.CDS.573 or Bifidobacterium_longum_BXY01__.RAST.CDS.1339 or Bifidobacterium_longum_BXY01__.RAST.CDS.2030 or (Bifidobacterium_longum_BXY01__.RAST.CDS.588 or Bifidobacterium_longum_BXY01__.RAST.CDS.968 or Bifidobacterium_longum_BXY01__.RAST.CDS.1280) | -
Glycyl-L-glutamate transport via ABC system | ATP [cytosol] + Glycyl-L-glutamate [extracellular space] + Water [cytosol] → ADP [cytosol] + Glycyl-L-glutamate [cytosol] + proton [cytosol] + hydrogenphosphate [cytosol] | several | - | Bifidobacterium_longum_BXY01__.RAST.CDS.573 or Bifidobacterium_longum_BXY01__.RAST.CDS.1339 or Bifidobacterium_longum_BXY01__.RAST.CDS.2030 or (Bifidobacterium_longum_BXY01__.RAST.CDS.1280 or Bifidobacterium_longum_BXY01__.RAST.CDS.968 or Bifidobacterium_longum_BXY01__.RAST.CDS.588) | -
Transport of Glycylleucine by the Apical Pept1 Amino Acid Transporters | Glycylleucine [extracellular space] + proton [extracellular space] → Glycylleucine [cytosol] + proton [cytosol] | several | - | Bifidobacterium_longum_BXY01__.RAST.CDS.573 or Bifidobacterium_longum_BXY01__.RAST.CDS.1339 or Bifidobacterium_longum_BXY01__.RAST.CDS.2030 or (Bifidobacterium_longum_BXY01__.RAST.CDS.1280 or Bifidobacterium_longum_BXY01__.RAST.CDS.588 or Bifidobacterium_longum_BXY01__.RAST.CDS.968) | -
Glycyl-L-methionine transport via ABC system | ATP [cytosol] + Glycyl-L-methionine [extracellular space] + Water [cytosol] → ADP [cytosol] + Glycyl-L-methionine [cytosol] + proton [cytosol] + hydrogenphosphate [cytosol] | several | - | Bifidobacterium_longum_BXY01__.RAST.CDS.573 or Bifidobacterium_longum_BXY01__.RAST.CDS.1339 or Bifidobacterium_longum_BXY01__.RAST.CDS.2030 or (Bifidobacterium_longum_BXY01__.RAST.CDS.588 or Bifidobacterium_longum_BXY01__.RAST.CDS.968 or Bifidobacterium_longum_BXY01__.RAST.CDS.1280) | -
Glycyl-L-phenylalanine transport via ABC system | ATP [cytosol] + Glycylphenylalanine [extracellular space] + Water [cytosol] → ADP [cytosol] + Glycylphenylalanine [cytosol] + proton [cytosol] + hydrogenphosphate [cytosol] | several | - | Bifidobacterium_longum_BXY01__.RAST.CDS.573 or Bifidobacterium_longum_BXY01__.RAST.CDS.1339 or Bifidobacterium_longum_BXY01__.RAST.CDS.2030 or (Bifidobacterium_longum_BXY01__.RAST.CDS.1280 or Bifidobacterium_longum_BXY01__.RAST.CDS.588 or Bifidobacterium_longum_BXY01__.RAST.CDS.968) | -
Glycyl-L-proline transport via ABC system | ATP [cytosol] + Glycylproline [extracellular space] + Water [cytosol] → ADP [cytosol] + Glycylproline [cytosol] + proton [cytosol] + hydrogenphosphate [cytosol] | several | - | Bifidobacterium_longum_BXY01__.RAST.CDS.573 or Bifidobacterium_longum_BXY01__.RAST.CDS.1339 or Bifidobacterium_longum_BXY01__.RAST.CDS.2030 or (Bifidobacterium_longum_BXY01__.RAST.CDS.968 or Bifidobacterium_longum_BXY01__.RAST.CDS.588 or Bifidobacterium_longum_BXY01__.RAST.CDS.1280) | -
Glycyl-L-tyrosine transport via ABC system | ATP [cytosol] + Glycyl-L-tyrosine [extracellular space] + Water [cytosol] → ADP [cytosol] + Glycyl-L-tyrosine [cytosol] + proton [cytosol] + hydrogenphosphate [cytosol] | several | - | Bifidobacterium_longum_BXY01__.RAST.CDS.573 or Bifidobacterium_longum_BXY01__.RAST.CDS.1339 or Bifidobacterium_longum_BXY01__.RAST.CDS.2030 or (Bifidobacterium_longum_BXY01__.RAST.CDS.968 or Bifidobacterium_longum_BXY01__.RAST.CDS.588 or Bifidobacterium_longum_BXY01__.RAST.CDS.1280) | -